Ribosome 50S subunit in Dokdonella koreensis DS-123

Genome GCF_001632775.1 (Gammaproteobacteria); 33 of 33 orthologous groups present.

- RplA, Ribosomal protein L1 (COG0081): I596_RS12360 (WP_067648382.1, 232 aa)
- RplB, Ribosomal protein L2 (COG0090): I596_RS12295 (WP_067648342.1, 275 aa)
- RplC, Ribosomal protein L3 (COG0087): I596_RS12310 (WP_067648351.1, 214 aa)
- RplD, Ribosomal protein L4 (COG0088): I596_RS12305 (WP_067648350.1, 200 aa)
- RplE, Ribosomal protein L5 (COG0094): I596_RS12250 (WP_067648311.1, 179 aa)
- RplF, Ribosomal protein L6P/L9E (COG0097): I596_RS12235 (WP_067648305.1, 175 aa)
- RplI, Ribosomal protein L9 (COG0359): I596_RS07425 (WP_067645962.1, 148 aa)
- RplJ, Ribosomal protein L10 (COG0244): I596_RS12355 (WP_067648379.1, 174 aa)
- RplK, Ribosomal protein L11 (COG0080): I596_RS12365 (WP_067648385.1, 142 aa)
- RplL, Ribosomal protein L7/L12 (COG0222): I596_RS12350 (WP_067648375.1, 125 aa)
- RplM, Ribosomal protein L13 (COG0102): I596_RS10535 (WP_067647463.1, 142 aa)
- RplN, Ribosomal protein L14 (COG0093): I596_RS12260 (WP_067648317.1, 122 aa)
- RplO, Ribosomal protein L15 (COG0200): I596_RS12215 (WP_067648294.1, 144 aa)
- RplP, Ribosomal protein L16/L10AE (COG0197): I596_RS12275 (WP_067648325.1, 137 aa)
- RplQ, Ribosomal protein L17 (COG0203): I596_RS12185 (WP_067648280.1, 129 aa)
- RplR, Ribosomal protein L18 (COG0256): I596_RS12230 (WP_067648303.1, 117 aa)
- RplS, Ribosomal protein L19 (COG0335): I596_RS07470 (WP_067645978.1, 122 aa)
- RplT, Ribosomal protein L20 (COG0292): I596_RS15025 (WP_067649713.1, 119 aa)
- RplU, Ribosomal protein L21 (COG0261): I596_RS10855 (WP_067647627.1, 104 aa)
- RplV, Ribosomal protein L22 (COG0091): I596_RS12285 (WP_067648334.1, 109 aa)
- RplW, Ribosomal protein L23 (COG0089): I596_RS12300 (WP_067648345.1, 96 aa)
- RplX, Ribosomal protein L24 (COG0198): I596_RS12255 (WP_067648314.1, 104 aa)
- RplY, Ribosomal protein L25 (general stress protein Ctc) (COG1825): I596_RS12430 (WP_067648407.1, 216 aa)
- RpmA, Ribosomal protein L27 (COG0211): I596_RS10860 (WP_067647630.1, 86 aa)
- RpmB, Ribosomal protein L28 (COG0227): I596_RS16055 (WP_067650253.1, 78 aa)
- RpmC, Ribosomal protein L29 (COG0255): I596_RS12270 (WP_067648323.1, 61 aa)
- RpmD, Ribosomal protein L30/L7E (COG1841): I596_RS12220 (WP_067648297.1, 65 aa)
- RpmE, Ribosomal protein L31 (COG0254): I596_RS12555 (WP_067648463.1, 82 aa)
- RpmF, Ribosomal protein L32 (COG0333): I596_RS10665 (WP_067647527.1, 64 aa)
- RpmG, Ribosomal protein L33 (COG0267): I596_RS16060 (WP_067650256.1, 54 aa)
- RpmH, Ribosomal protein L34 (COG0230): I596_RS17875 (WP_067651149.1, 46 aa)
- RpmI, Ribosomal protein L35 (COG0291): I596_RS15030 (WP_067649716.1, 65 aa)
- RpmJ, Ribosomal protein L36 (COG0257): I596_RS09395 (WP_017355593.1, 41 aa)
